One subsystem of AGORA2 Yersinia rohdei ATCC 43380, a genome-scale metabolic model of Yersinia rohdei ATCC 43380, version 2.01: 13 reactions and 11 genes.

1. ATP:Pantothenate 4-Phosphotransferase, EC 2.7.1.33
   ATP + pantetheine <=> ADP + H+ + Pantetheine 4-phosphate  (cytosol)
   Genes: 527004.3.3577_7.peg

2. Phosphopantetheine Adenylyltransferase (Ec 2.7.7.3)
   ATP + H+ + Pantetheine 4-phosphate => Dephospho-CoA + Diphosphate  (cytosol)
   Genes: 527004.3.1543_15.peg

3. Dephospho Coenzyme A Kinase, EC 2.7.1.24
   ATP + Dephospho-CoA => ADP + CoA + H+  (cytosol)
   Genes: 527004.3.3241_12.peg

4. 2 dehydropantoate formaldehyde lyase 3 methyl 2 oxobutanoate forming
   2-Dehydropantoate <=> 3-methyl-2-oxobutanoate + formaldehyde  (cytosol)
   Genes: g.2092.peg.2641

5. 3-methyl-2-oxobutanoate hydroxymethyltransferase, EC 2.1.2.11
   3-methyl-2-oxobutanoate + H2O + 5,10-Methylenetetrahydrofolate => 2-Dehydropantoate + 5,6,7,8-Tetrahydrofolate  (cytosol)
   Genes: 527004.3.1267.peg

6. 2-dehydropantoate 2-reductase, EC 1.1.1.169
   2-Dehydropantoate + H+ + NADPH => NADP+ + (R)-Pantoate  (cytosol)
   Genes: 527004.3.1743.peg

7. pantothenate synthase, EC 6.3.2.1
   beta-alanine + ATP + (R)-Pantoate => AMP + H+ + (R)-Pantothenate + Diphosphate  (cytosol)
   Genes: 527004.3.1266.peg

8. Pantothenate Kinase, EC 2.7.1.33
   ATP + (R)-Pantothenate => D-4-Phosphopantothenate + ADP + H+  (cytosol)
   Genes: 527004.3.3577_7.peg

9. Phosphopantothenate-Cysteine Ligase, EC 6.3.2.-, 6.3.2.5
   D-4-Phosphopantothenate + ATP + L-cysteine => N-((R)-4-Phosphopantothenoyl)-L-cysteine + AMP + H+ + Diphosphate  (cytosol)
   Genes: 527004.3.peg.1537

10. Phosphopantothenoylcysteine Decarboxylase, EC 4.1.1.36
   N-((R)-4-Phosphopantothenoyl)-L-cysteine + H+ => CO2 + Pantetheine 4-phosphate  (cytosol)
   Genes: 527004.3.1537.peg

11. (R)-4-Phosphopantothenate:L-Cysteine Ligase Ec:6.3.2.5
   D-4-Phosphopantothenate + CTP + L-cysteine => N-((R)-4-Phosphopantothenoyl)-L-cysteine + CMP + H+ + Diphosphate  (cytosol)
   Genes: 527004.3.1537.peg

12. acyl-carrier protein synthase, EC 2.7.8.7
   apoprotein + CoA => acyl carrier protein + H+ + adenosine 3,5-bismonophosphate(4-)  (cytosol)
   Genes: g.2092.peg.467

13. [acyl-carrier-protein] phosphodiesterase, EC 3.1.4.14
   acyl carrier protein + H2O => apoprotein + H+ + Pantetheine 4-phosphate  (cytosol)
   Genes: g.2092.peg.2905

Genes: g.2092.peg.2641, g.2092.peg.467, g.2092.peg.2905, 527004.3.3241_12.peg, 527004.3.1743.peg, 527004.3.1267.peg, 527004.3.1266.peg, 527004.3.3577_7.peg, 527004.3.1537.peg, 527004.3.peg.1537, 527004.3.1543_15.peg

Subsystem: CoA synthesis